Regulon: LOC104805116 targets
Species: Tarenaya hassleriana
Database: PlantRegMap
Product: protein indeterminate-domain 5, chloroplastic
Method: promoter scan with the factor's binding motif, no further support

Genes with the motif in their promoter (955):
LOC104798429, LOC104798554, LOC104798579, LOC104798582, LOC104798583, LOC104798591, LOC104798627, LOC104798654, LOC104798665, LOC104798703, LOC104798715, LOC104798749, LOC104798790, LOC104798805, LOC104798835, LOC104798836, LOC104798839, LOC104798911, LOC104798960, LOC104799043, LOC104799046, LOC104799121, LOC104799152, LOC104799158, LOC104799168,
LOC104799187, LOC104799215, LOC104799226, LOC104799230, LOC104799369, LOC104799373, LOC104799406, LOC104799423, LOC104799482, LOC104799491, LOC104799561, LOC104799595, LOC104799600, LOC104799636, LOC104799747, LOC104799763, LOC104799877, LOC104799878, LOC104799891, LOC104799892, LOC104799910, LOC104799924, LOC104799929, LOC104799940, LOC104800000,
LOC104800002, LOC104800003, LOC104800054, LOC104800075, LOC104800100, LOC104800156, LOC104800276, LOC104800379, LOC104800396, LOC104800397, LOC104800460, LOC104800476, LOC104800497, LOC104800569, LOC104800581, LOC104800628, LOC104800634, LOC104800643, LOC104800712, LOC104800724, LOC104800729, LOC104800743, LOC104800781, LOC104800795, LOC104800809,
LOC104800810, LOC104800836, LOC104800871, LOC104800883, LOC104800948, LOC104800956, LOC104801059, LOC104801124, LOC104801153, LOC104801194, LOC104801207, LOC104801240, LOC104801329, LOC104801429, LOC104801430, LOC104801434, LOC104801448, LOC104801453, LOC104801456, LOC104801509, LOC104801513, LOC104801540, LOC104801605, LOC104801632, LOC104801670,
LOC104801752, LOC104801774, LOC104801791, LOC104801795, LOC104801807, LOC104801817, LOC104801825, LOC104801835, LOC104801887, LOC104801955, LOC104801981, LOC104801982, LOC104802017, LOC104802019, LOC104802022, LOC104802030, LOC104802141, LOC104802186, LOC104802220, LOC104802261, LOC104802271, LOC104802306, LOC104802318, LOC104802326, LOC104802372,
LOC104802408, LOC104802426, LOC104802427, LOC104802434, LOC104802463, LOC104802472, LOC104802490, LOC104802494, LOC104802562, LOC104802563, LOC104802566, LOC104802571, LOC104802606, LOC104802639, LOC104802640, LOC104802658, LOC104802665, LOC104802681, LOC104802690, LOC104802700, LOC104802705, LOC104802730, LOC104802758, LOC104802819, LOC104802843,
LOC104802846, LOC104802885, LOC104802912, LOC104802929, LOC104803001, LOC104803005, LOC104803006, LOC104803027, LOC104803211, LOC104803226, LOC104803235, LOC104803244, LOC104803262, LOC104803269, LOC104803282, LOC104803351, LOC104803391, LOC104803396, LOC104803446, LOC104803467, LOC104803494, LOC104803498, LOC104803504, LOC104803535, LOC104803553,
LOC104803628, LOC104803657, LOC104803686, LOC104803759, LOC104803826, LOC104803935, LOC104803981, LOC104804075, LOC104804136, LOC104804171, LOC104804194, LOC104804230, LOC104804239, LOC104804257, LOC104804258, LOC104804282, LOC104804312, LOC104804359, LOC104804375, LOC104804379, LOC104804393, LOC104804402, LOC104804434, LOC104804465, LOC104804491,
LOC104804496, LOC104804528, LOC104804544, LOC104804551, LOC104804566, LOC104804567, LOC104804598, LOC104804603, LOC104804605, LOC104804646, LOC104804678, LOC104804680, LOC104804728, LOC104804742, LOC104804760, LOC104804771, LOC104804810, LOC104804826, LOC104804859, LOC104804868, LOC104804946, LOC104804965, LOC104804983, LOC104805014, LOC104805031,
LOC104805033, LOC104805054, LOC104805073, LOC104805171, LOC104805178, LOC104805321, LOC104805348, LOC104805443, LOC104805478, LOC104805490, LOC104805528, LOC104805570, LOC104805583, LOC104805608, LOC104805617, LOC104805618, LOC104805642, LOC104805659, LOC104805694, LOC104805755, LOC104805763, LOC104805939, LOC104806009, LOC104806055, LOC104806092,
LOC104806095, LOC104806164, LOC104806234, LOC104806251, LOC104806279, LOC104806294, LOC104806299, LOC104806325, LOC104806439, LOC104806498, LOC104806507, LOC104806515, LOC104806563, LOC104806587, LOC104806606, LOC104806612, LOC104806721, LOC104806724, LOC104806729, LOC104806761, LOC104806793, LOC104806799, LOC104806800, LOC104806822, LOC104806846,
LOC104806874, LOC104806916, LOC104806929, LOC104806958, LOC104806963, LOC104806974, LOC104806978, LOC104807023, LOC104807035, LOC104807049, LOC104807051, LOC104807078, LOC104807128, LOC104807136, LOC104807175, LOC104807177, LOC104807186, LOC104807188, LOC104807212, LOC104807225, LOC104807231, LOC104807340, LOC104807345, LOC104807360, LOC104807361,
LOC104807380, LOC104807455, LOC104807496, LOC104807529, LOC104807546, LOC104807621, LOC104807629, LOC104807679, LOC104807721, LOC104807764, LOC104807802, LOC104807818, LOC104807828, LOC104807850, LOC104807907, LOC104807927, LOC104807940, LOC104807950, LOC104807970, LOC104807979, LOC104807988, LOC104808002, LOC104808089, LOC104808162, LOC104808213,
LOC104808214, LOC104808215, LOC104808222, LOC104808254, LOC104808260, LOC104808261, LOC104808347, LOC104808392, LOC104808420, LOC104808421, LOC104808422, LOC104808425, LOC104808447, LOC104808453, LOC104808500, LOC104808522, LOC104808523, LOC104808530, LOC104808582, LOC104808583, LOC104808588, LOC104808632, LOC104808637, LOC104808645, LOC104808711,
LOC104808780, LOC104808812, LOC104808818, LOC104808819, LOC104808821, LOC104808831, LOC104808859, LOC104808908, LOC104808924, LOC104808928, LOC104808945, LOC104808951, LOC104808961, LOC104808973, LOC104809004, LOC104809049, LOC104809127, LOC104809154, LOC104809191, LOC104809200, LOC104809263, LOC104809266, LOC104809300, LOC104809316, LOC104809334,
LOC104809344, LOC104809353, LOC104809375, LOC104809384, LOC104809453, LOC104809458, LOC104809462, LOC104809552, LOC104809570, LOC104809576, LOC104809661, LOC104809708, LOC104809718, LOC104809741, LOC104809750, LOC104809817, LOC104809846, LOC104809883, LOC104809946, LOC104809955, LOC104810058, LOC104810087, LOC104810126, LOC104810183, LOC104810288,
LOC104810330, LOC104810341, LOC104810375, LOC104810390, LOC104810408, LOC104810409, LOC104810447, LOC104810495, LOC104810557, LOC104810583, LOC104810607, LOC104810639, LOC104810727, LOC104810747, LOC104810863, LOC104810969, LOC104810990, LOC104811076, LOC104811088, LOC104811092, LOC104811094, LOC104811099, LOC104811131, LOC104811195, LOC104811222,
LOC104811241, LOC104811259, LOC104811275, LOC104811374, LOC104811375, LOC104811451, LOC104811504, LOC104811532, LOC104811568, LOC104811570, LOC104811614, LOC104811637, LOC104811653, LOC104811697, LOC104811749, LOC104811802, LOC104811886, LOC104811893, LOC104811921, LOC104811982, LOC104811986, LOC104812023, LOC104812099, LOC104812183, LOC104812212,
LOC104812244, LOC104812252, LOC104812253, LOC104812373, LOC104812383, LOC104812419, LOC104812420, LOC104812442, LOC104812455, LOC104812465, LOC104812476, LOC104812524, LOC104812565, LOC104812566, LOC104812570, LOC104812578, LOC104812608, LOC104812625, LOC104812662, LOC104812687, LOC104812690, LOC104812692, LOC104812705, LOC104812722, LOC104812793,
LOC104812821, LOC104812823, LOC104812911, LOC104812953, LOC104813021, LOC104813032, LOC104813078, LOC104813099, LOC104813128, LOC104813175, LOC104813192, LOC104813252, LOC104813291, LOC104813295, LOC104813308, LOC104813313, LOC104813352, LOC104813381, LOC104813385, LOC104813426, LOC104813466, LOC104813496, LOC104813502, LOC104813521, LOC104813528,
LOC104813537, LOC104813593, LOC104813652, LOC104813657, LOC104813752, LOC104813758, LOC104813766, LOC104813773, LOC104813780, LOC104813801, LOC104813860, LOC104813900, LOC104813911, LOC104813935, LOC104813949, LOC104813955, LOC104813965, LOC104814023, LOC104814044, LOC104814079, LOC104814231, LOC104814269, LOC104814283, LOC104814307, LOC104814310,
LOC104814332, LOC104814407, LOC104814457, LOC104814486, LOC104814500, LOC104814510, LOC104814516, LOC104814518, LOC104814530, LOC104814561, LOC104814592, LOC104814625, LOC104814661, LOC104814677, LOC104814691, LOC104814703, LOC104814722, LOC104814730, LOC104814818, LOC104814823, LOC104814850, LOC104814906, LOC104814938, LOC104814954, LOC104814980,
LOC104815005, LOC104815006, LOC104815015, LOC104815016, LOC104815050, LOC104815125, LOC104815164, LOC104815201, LOC104815232, LOC104815240, LOC104815304, LOC104815380, LOC104815445, LOC104815464, LOC104815573, LOC104815581, LOC104815612, LOC104815643, LOC104815686, LOC104815687, LOC104815773, LOC104815835, LOC104815843, LOC104815849, LOC104815884,
LOC104815896, LOC104815962, LOC104815969, LOC104815970, LOC104816067, LOC104816108, LOC104816142, LOC104816203, LOC104816218, LOC104816244, LOC104816246, LOC104816313, LOC104816316, LOC104816332, LOC104816334, LOC104816337, LOC104816391, LOC104816412, LOC104816466, LOC104816496, LOC104816499, LOC104816603, LOC104816631, LOC104816654, LOC104816685,
LOC104816772, LOC104816792, LOC104816808, LOC104816813, LOC104816848, LOC104816859, LOC104816876, LOC104816883, LOC104816893, LOC104816918, LOC104816920, LOC104816934, LOC104816994, LOC104817054, LOC104817055, LOC104817070, LOC104817088, LOC104817089, LOC104817162, LOC104817172, LOC104817279, LOC104817362, LOC104817365, LOC104817374, LOC104817400,
LOC104817422, LOC104817447, LOC104817501, LOC104817591, LOC104817592, LOC104817669, LOC104817699, LOC104817711, LOC104817755, LOC104817835, LOC104817846, LOC104817849, LOC104817870, LOC104817885, LOC104817930, LOC104817937, LOC104817968, LOC104818054, LOC104818091, LOC104818140, LOC104818230, LOC104818232, LOC104818249, LOC104818252, LOC104818254,
LOC104818280, LOC104818331, LOC104818364, LOC104818383, LOC104818394, LOC104818395, LOC104818404, LOC104818431, LOC104818554, LOC104818751, LOC104818763, LOC104818769, LOC104818770, LOC104818855, LOC104818870, LOC104818880, LOC104818913, LOC104818916, LOC104818944, LOC104819074, LOC104819081, LOC104819127, LOC104819129, LOC104819208, LOC104819217,
LOC104819226, LOC104819231, LOC104819264, LOC104819288, LOC104819297, LOC104819300, LOC104819314, LOC104819323, LOC104819341, LOC104819353, LOC104819356, LOC104819383, LOC104819507, LOC104819510, LOC104819538, LOC104819552, LOC104819618, LOC104819662, LOC104819780, LOC104819803, LOC104819917, LOC104819980, LOC104819981, LOC104819982, LOC104820074,
LOC104820087, LOC104820106, LOC104820229, LOC104820238, LOC104820284, LOC104820306, LOC104820342, LOC104820392, LOC104820394, LOC104820419, LOC104820478, LOC104820483, LOC104820544, LOC104820548, LOC104820576, LOC104820593, LOC104820606, LOC104820622, LOC104820632, LOC104820637, LOC104820653, LOC104820759, LOC104820811, LOC104820819, LOC104820914,
LOC104820915, LOC104820979, LOC104821000, LOC104821030, LOC104821038, LOC104821042, LOC104821055, LOC104821073, LOC104821086, LOC104821091, LOC104821104, LOC104821154, LOC104821223, LOC104821239, LOC104821243, LOC104821306, LOC104821321, LOC104821334, LOC104821360, LOC104821405, LOC104821494, LOC104821498, LOC104821610, LOC104821625, LOC104821669,
LOC104821710, LOC104821754, LOC104821790, LOC104821805, LOC104821810, LOC104821813, LOC104821814, LOC104821829, LOC104821833, LOC104821834, LOC104821843, LOC104821891, LOC104821997, LOC104822049, LOC104822137, LOC104822184, LOC104822192, LOC104822197, LOC104822230, LOC104822303, LOC104822327, LOC104822340, LOC104822343, LOC104822507, LOC104822530,
LOC104822549, LOC104822582, LOC104822586, LOC104822618, LOC104822624, LOC104822634, LOC104822715, LOC104822725, LOC104822732, LOC104822856, LOC104822873, LOC104822884, LOC104822886, LOC104822896, LOC104822931, LOC104822997, LOC104823025, LOC104823060, LOC104823063, LOC104823205, LOC104823226, LOC104823238, LOC104823250, LOC104823252, LOC104823270,
LOC104823316, LOC104823358, LOC104823375, LOC104823389, LOC104823428, LOC104823481, LOC104823508, LOC104823514, LOC104823567, LOC104823598, LOC104823683, LOC104823708, LOC104823731, LOC104823733, LOC104823751, LOC104823754, LOC104823807, LOC104823811, LOC104823827, LOC104823832, LOC104823861, LOC104823901, LOC104823939, LOC104824045, LOC104824084,
LOC104824123, LOC104824124, LOC104824272, LOC104824284, LOC104824291, LOC104824301, LOC104824304, LOC104824360, LOC104824410, LOC104824439, LOC104824441, LOC104824442, LOC104824470, LOC104824475, LOC104824537, LOC104824545, LOC104824547, LOC104824567, LOC104824683, LOC104824684, LOC104824728, LOC104824769, LOC104824772, LOC104824811, LOC104824813,
LOC104824820, LOC104824822, LOC104824831, LOC104824833, LOC104824870, LOC104824871, LOC104824896, LOC104824897, LOC104824903, LOC104824906, LOC104824907, LOC104824915, LOC104824916, LOC104824922, LOC104824945, LOC104824958, LOC104824983, LOC104825006, LOC104825036, LOC104825102, LOC104825173, LOC104825178, LOC104825219, LOC104825296, LOC104825335,
LOC104825376, LOC104825383, LOC104825435, LOC104825461, LOC104825483, LOC104825510, LOC104825592, LOC104825632, LOC104825653, LOC104825655, LOC104825930, LOC104825931, LOC104825972, LOC104826008, LOC104826013, LOC104826028, LOC104826081, LOC104826098, LOC104826104, LOC104826117, LOC104826118, LOC104826203, LOC104826204, LOC104826247, LOC104826255,
LOC104826257, LOC104826314, LOC104826338, LOC104826350, LOC104826437, LOC104826465, LOC104826528, LOC104826543, LOC104826557, LOC104826614, LOC104826616, LOC104826621, LOC104826624, LOC104826632, LOC104826661, LOC104826785, LOC104826805, LOC104826837, LOC104826986, LOC104826989, LOC104826996, LOC104827047, LOC104827048, LOC104827052, LOC104827053,
LOC104827122, LOC104827180, LOC104827230, LOC104827306, LOC104827370, LOC104827455, LOC104827456, LOC104827466, LOC104827492, LOC104827516, LOC104827544, LOC104827571, LOC104827607, LOC104827628, LOC104827653, LOC104827668, LOC104827673, LOC104827709, LOC104827739, TRNAE-CUC, TRNAI-AAU, TRNAK-UUU, TRNAL-AAG, TRNAL-CAA, TRNAN-GUU,
TRNAP-AGG, TRNAP-UGG, TRNAS-AGA, TRNAT-UGU, TRNAW-CCA
